Organism: Brevibacillus invocatus. Proteins placed by automatic annotation (unreviewed entries).

Member: anhydro-N-acetylmuramic acid kinase (EC 2.7.1.170). Genes: anmK (EDM52_14850, A0A3M8C7A6)
  1,6-anhydro-N-acetyl-beta-muramate + ATP + H2O = N-acetyl-D-muramate 6-phosphate + ADP + H(+) [RHEA:24952]

Pathway: 1,6-anhydro-N-acetylmuramate degradation (amino-sugar metabolism) in Brevibacillus invocatus.
